One subsystem of EMBL GEMs Synechococcus elongatus PCC 6301, a genome-scale metabolic model of Synechococcus elongatus PCC 6301: 3 reactions and 7 genes.
The model file names no subsystems; reactions are grouped by the subsystem or pathway that their identifiers have in BiGG, VMH, KEGG or MetaCyc, so a group may be only a fragment of its pathway.

1. Fumarate reductase / succinate dehydrogenase (irreversible) (periplasmic, membrane potential dissipating)
   Menaquinone 8 [cytosol] + Succinate [cytosol] + 2 H+ [periplasm] → Fumarate [cytosol] + 2 H+ [cytosol] + Menaquinol 8 [cytosol]
   Genes: WP_011243196.1 and WP_011243511.1 and PCC6301pg_RS08125 [WP_011244829_1]

2. Inositol 2-dehydrogenase, EC 1.1.1.18
   Myo-Inositol + NAD+ → H+ + NADH + 2-Inosose  (cytosol)
   Genes: PCC6301pg_RS13445 [WP_011243824_1] or WP_011244734.1

3. Ribulose-bisphosphate carboxylase, EC 4.1.1.39
   CO2 + H2O + D-Ribulose 1,5-bisphosphate → 2 3-Phospho-D-glycerate + 2 H+  (cytosol)
   Genes: PCC6301pg_RS07400 [WP_011242444_1] and WP_039755714.1

Genes: WP_011243196.1, WP_011243511.1, PCC6301pg_RS08125, PCC6301pg_RS13445, WP_011244734.1, PCC6301pg_RS07400, WP_039755714.1

Subsystem: Central Metabolism